A KEGG organism pathway
Organism: Megasphaera massiliensis (Prokaryotes > Bacteria > other Bacillota > Megasphaera)
Projected from a reference pathway through KEGG orthologs, so not all of it need apply to this organism.

[Reactions]
  Ubiquinone + NADH + H+ => Ubiquinol + NAD+. Ubiquinone + NADH + H+ + 4 H+ <=> Ubiquinol + NAD+ + 4 H+ (R11945, EC 7.1.1.2). Catalysed by NADH-quinone oxidoreductase subunit G: LCQ47_03035.

[Other genes on the map]
  atpA (LCQ47_02060): F0F1 ATP synthase subunit alpha [K02111; EC 7.1.2.2, 7.2.2.1]
  atpD (LCQ47_02050): F0F1 ATP synthase subunit beta [K02112; EC 7.1.2.2, 7.2.2.1]
  atpG (LCQ47_02055): ATP synthase F1 subunit gamma [K02115]
  LCQ47_02065: F0F1 ATP synthase subunit delta [K02113]
  LCQ47_02045: F0F1 ATP synthase subunit epsilon [K02114]
  atpB (LCQ47_02080): F0F1 ATP synthase subunit A [K02108]
  atpF (LCQ47_02070): F0F1 ATP synthase subunit B [K02109]
  atpE (LCQ47_02075): F0F1 ATP synthase subunit C [K02110]
  LCQ47_01590: manganese-dependent inorganic pyrophosphatase [K15986; EC 3.6.1.1]
  ppk1 (LCQ47_02795): polyphosphate kinase 1 [K00937; EC 2.7.4.1]

This pathway is Oxidative phosphorylation - Megasphaera massiliensis.
KEGG pathway mmax00190
Class: Metabolism > Energy metabolism

[Modules complete in this genome]
  F-type ATPase, prokaryotes and chloroplasts (M00157)
